MapMan bin: Nucleotide metabolism > pyrimidines > catabolism > alanine aminotransferase (PYD4)
Species: Amborella trichopoda
Database: MapMan bin assignment (PLAZA 5.0)
Identifier: 6.2.4.6
Parent bin: Nucleotide metabolism > pyrimidines > catabolism

Genes assigned to this bin (2):
- ATR0564G003
- ATR0681G046
